Flavin biosynthesis

Organism: Selaginella moellendorffii
Source: Plant Reactome R-SMO-1119379; GO: FAD biosynthetic process (GO:0006747)

Inferred computationally, by protein orthology, from the curated rice pathway; names of forms and residue numbers follow that pathway's proteins.

Parent pathway: Cofactor biosyntheses

Steps in order:

Reaction 1: GTP cyclohydrolase II
3 H2O + GTP → 2,5-diamino-6-(ribosylamino)-4-(3H)-pyrimidinone 5'-phosphate + PPi + HCOOH
Compartment: cytosol
Catalyst: Homologues of riboflavin biosynthesis protein ribAB (LOC_OS02G36340.1), GTP cyclohydrolase II activity (EC 3.5.4.25)
Where:
  2,5-diamino-6-(ribosylamino)-4-(3H)-pyrimidinone 5'-phosphate = 2,5-diamino-4-hydroxy-6-(5-phosphoribosylamino)pyrimidine
  HCOOH = formate
  Homologues of riboflavin biosynthesis protein ribAB (LOC_OS02G36340.1) = any of LOC9630457, LOC9642509
Next: step 2

Reaction 2: diaminohydroxyphosphoribosylaminopyrimidine deaminase
2,5-diamino-6-(ribosylamino)-4-(3H)-pyrimidinone 5'-phosphate + H2O → 5-amino-6-(5'-phosphoribosylamino)uracil + NH3
Compartment: cytosol
Catalyst: Homologues of riboflavin biosynthesis protein ribD (LOC_OS03G02600.1), diaminohydroxyphosphoribosylaminopyrimidine deaminase activity (EC 3.5.4.26)
Where:
  5-amino-6-(5'-phosphoribosylamino)uracil = 5-amino-6-(5-phospho-beta-D-ribosylamino)uracil
  Homologues of riboflavin biosynthesis protein ribD (LOC_OS03G02600.1) = any of LOC9631249, LOC9631781
Next: step 3

Reaction 3: 5-amino-6-(5-phosphoribosylamino)uracil reductase
5-amino-6-(5'-phosphoribosylamino)uracil + NADPH + H+ → 5-amino-6-(5'-phosphoribitylamino)uracil + NADP+
Compartment: cytosol
Catalyst: Homologues of riboflavin biosynthesis protein ribD (LOC_OS03G02600.1), 5-amino-6-(5-phosphoribosylamino)uracil reductase activity (EC 1.1.1.193)
Where:
  5-amino-6-(5'-phosphoribitylamino)uracil = 5-amino-6-(5-phospho-D-ribitylamino)uracil

Reaction 4: riboflavin synthase
6,7-dimethyl-8-(1-D-ribityl)lumazine → 5-amino-6-ribitylamino-2,4(1H,3H)-pyrimidinedione + RIB
Compartment: cytosol
Catalyst: Homologues of riboflavin synthase (LOC_OS04G42000.1), riboflavin synthase activity (EC 2.5.1.9)
Where:
  5-amino-6-ribitylamino-2,4(1H,3H)-pyrimidinedione = 5-amino-6-(D-ribitylamino)uracil
  RIB = riboflavin(1-)
  Homologues of riboflavin synthase (LOC_OS04G42000.1) = any of LOC9634415, LOC9656623
Next: step 5

Reaction 5: riboflavin kinase
RIB + ATP → FMN + ADP
Compartment: cytosol
Catalyst: riboflavin kinase, riboflavin kinase activity (EC 2.7.1.26)
Where:
  riboflavin kinase = any of Homologues of haloacid dehalogenase-like hydrolase domain-containing protein 1A (LOC_OS10G32730.1), Homologues of FAD synthetase (LOC_OS03G58710.1)
  Homologues of haloacid dehalogenase-like hydrolase domain-containing protein 1A (LOC_OS10G32730.1) = any of SELMODRAFT_233432, LOC9648688, LOC9656750
  Homologues of FAD synthetase (LOC_OS03G58710.1) = any of LOC9637829, SELMODRAFT_56432
Next: step 6

Reaction 6: FAD synthetase
FMN + ATP → FAD + PPi
Compartment: cytosol
Catalyst: Homologues of FAD synthetase (LOC_OS03G58710.1), FMN adenylyltransferase activity (EC 2.7.7.2)

Participating genes (11): LOC9630457, LOC9631249, LOC9631781, LOC9634415, LOC9637829, LOC9642509, LOC9648688, LOC9656623, LOC9656750, SELMODRAFT_233432, SELMODRAFT_56432